# Lysine degradation - Candidatus Blochmanniella camponoti
KEGG pathway bhb00310
Organism: Candidatus Blochmanniella camponoti (Prokaryotes > Bacteria > Enterobacteria > Blochmanniella)
The steps and any description are KEGG's general ones. This genome's genes are matched to them by orthology.
Class: Metabolism > Amino acid metabolism

Reactions:
  [Dihydrolipoyllysine-residue succinyltransferase] S-glutaryldihydrolipoyllysine => Glutaryl-CoA. Glutaryl-CoA + Enzyme N6-(dihydrolipoyl)lysine <=> CoA + [Dihydrolipoyllysine-residue succinyltransferase] S-glutaryldihydrolipoyllysine (R02571, EC 2.3.1.61). Catalysed by 2-oxoglutarate dehydrogenase E2 component (dihydrolipoamide succinyltransferase): odhB (M9394_03290).
  Enzyme N6-(dihydrolipoyl)lysine => Enzyme N6-(lipoyl)lysine. Enzyme N6-(dihydrolipoyl)lysine + NAD+ <=> Enzyme N6-(lipoyl)lysine + NADH + H+ (R07618, EC 1.8.1.4). Catalysed by dihydrolipoyl dehydrogenase: lpdA (M9394_02365).
